MapMan bin: Protein translocation > peroxisome > importomer translocation system > cargo-receptor system
Species: Solanum tuberosum
Database: MapMan bin assignment (Mercator4 v7, UniTato)
Identifier: 23.4.1.1
Parent bin: Protein translocation > peroxisome > importomer translocation system
Child terms with annotated genes: Protein translocation > peroxisome > importomer translocation system > cargo-receptor system > component *(Pex5) (1); Protein translocation > peroxisome > importomer translocation system > cargo-receptor system > component *(Pex7) (2)

Protein translocation > peroxisome > importomer translocation system > cargo-receptor system > component *(Pex5) (1):
- Soltu.DM.10G000730

Protein translocation > peroxisome > importomer translocation system > cargo-receptor system > component *(Pex7) (2):
- Soltu.DM.01G024520
- Soltu.DM.03G010270
